Organism: Myotis myotis. Proteins placed by automatic annotation (unreviewed entries).

Sub-pathway: isocitrate from oxaloacetate
Step 1 of 2: citrate synthase (unknown stereospecificity) (EC 2.3.3.16); citrate (Si)-synthase (EC 2.3.3.1). Genes: mMyoMyo1_010678 (A0A7J7Z4X6)
  oxaloacetate + acetyl-CoA + H2O = citrate + CoA + H(+) [RHEA:16845]
Step 2 of 2: aconitate hydratase (EC 4.2.1.3). Genes: mMyoMyo1_000204 (A0A7J7Z068)
  citrate = D-threo-isocitrate [RHEA:10336]

Sub-pathway: succinyl-CoA from 2-oxoglutarate (dehydrogenase route)
Step 1 of 1: dihydrolipoyllysine-residue succinyltransferase (EC 2.3.1.61). Genes: mMyoMyo1_003933 (A0A7J8AJV4)
  N(6)-[(R)-dihydrolipoyl]-L-lysyl-[protein] + succinyl-CoA = N(6)-[(R)-S(8)-succinyldihydrolipoyl]-L-lysyl-[protein] + CoA [RHEA:15213]

Sub-pathway: succinate from succinyl-CoA (ligase route)
Step 1 of 1: succinate--CoA ligase (ADP-forming) (EC 6.2.1.5). Genes: SUCLA2 (mMyoMyo1_018561, A0A7J7Z8W6)
  succinate + ATP + CoA = succinyl-CoA + ADP + phosphate [RHEA:17661]
Step 1 of 1: succinate--CoA ligase (ADP-forming) (EC 6.2.1.5); succinate--CoA ligase (GDP-forming) (EC 6.2.1.4). Genes: SUCLG1 (mMyoMyo1_018562, A0A7J7U6M6)
  succinate + ATP + CoA = succinyl-CoA + ADP + phosphate [RHEA:17661]
  GTP + succinate + CoA = succinyl-CoA + GDP + phosphate [RHEA:22120]
Step 1 of 1: succinate--CoA ligase (GDP-forming) (EC 6.2.1.4). Genes: SUCLG2 (mMyoMyo1_018563, A0A7J7UEE3), mMyoMyo1_018563 (A0A7J7UEG2)
  GTP + succinate + CoA = succinyl-CoA + GDP + phosphate [RHEA:22120]

Sub-pathway: fumarate from succinate (eukaryal route)
Step 1 of 1: succinate dehydrogenase (EC 1.3.5.1). Genes: mMyoMyo1_017176 (A0A7J8A166)
  a quinone + succinate = fumarate + a quinol [RHEA:40523]
  (R)-malate + a quinone = enol-oxaloacetate + a quinol [RHEA:79827]
  (S)-malate + a quinone = enol-oxaloacetate + a quinol [RHEA:79831]
Step 1 of 1: succinate dehydrogenase (EC 1.3.5.1). Genes: mMyoMyo1_017176 (A0A7J8A1J1)
  a quinone + succinate = fumarate + a quinol [RHEA:40523]
  (S)-malate + a quinone = enol-oxaloacetate + a quinol [RHEA:79831]
  (R)-malate + a quinone = enol-oxaloacetate + a quinol [RHEA:79827]

Sub-pathway: (S)-malate from fumarate
Step 1 of 1: fumarate hydratase (EC 4.2.1.2). Genes: mMyoMyo1_005164 (A0A7J7RUB4)
  (S)-malate = fumarate + H2O [RHEA:12460]

Not placed at a step:
Other members. Genes: mMyoMyo1_018563 (A0A7J7UEB7), mMyoMyo1_018561 (A0A7J7Z9H0)

Pathway: tricarboxylic acid cycle (carbohydrate metabolism) in Myotis myotis.
